AMP biosynthesis via salvage pathway in Chlamydomonas schloesseri

Class: Purine metabolism. Proteins placed by automatic annotation (unreviewed entries).

Sub-pathway: AMP from adenine
Step 1 of 1: adenine phosphoribosyltransferase (EC 2.4.2.7). Genes: HYH02_004619 (A0A835WNV2)
  AMP + diphosphate = 5-phospho-alpha-D-ribose 1-diphosphate + adenine [RHEA:16609]

Sub-pathway: AMP from adenosine
Step 1 of 1: adenosine kinase (EC 2.7.1.20). Genes: HYH02_009131 (A0A835WBC8)
  adenosine + ATP = AMP + ADP + H(+) [RHEA:20824]
